XMP biosynthesis via de novo pathway in Boletus reticuloceps

Class: Purine metabolism. Proteins placed by automatic annotation (unreviewed entries).

Sub-pathway: XMP from IMP
Step 1 of 1: IMP dehydrogenase (EC 1.1.1.205). Genes: JVT61DRAFT_3532 (A0A8I2YR07)
  IMP + NAD(+) + H2O = XMP + NADH + H(+) [RHEA:11708]
